L-isoleucine biosynthesis in Rufibacter ruber

Class: Amino-acid biosynthesis. Proteins placed by automatic annotation (unreviewed entries).

Sub-pathway: 2-oxobutanoate from L-threonine
Step 1 of 1: threonine ammonia-lyase (EC 4.3.1.19). Genes: ilvA (FHS90_001018, A0A839G9X9)
  L-threonine = 2-oxobutanoate + NH4(+) [RHEA:22108]

Sub-pathway: L-isoleucine from 2-oxobutanoate
Step 1 of 4: acetolactate synthase (EC 2.2.1.6). Genes: FHS90_001016 (A0A839GBJ6), FHS90_001015 (A0A839GR44)
  2 pyruvate + H(+) = (2S)-2-acetolactate + CO2 [RHEA:25249]
Step 3 of 4: dihydroxy-acid dehydratase (EC 4.2.1.9). Genes: ilvD (FHS90_001014, A0A839GD41)
  (2R,3R)-2,3-dihydroxy-3-methylpentanoate = (S)-3-methyl-2-oxopentanoate + H2O [RHEA:27694]
  (2R)-2,3-dihydroxy-3-methylbutanoate = 3-methyl-2-oxobutanoate + H2O [RHEA:24809]
Step 4 of 4: branched-chain-amino-acid transaminase (EC 2.6.1.42). Genes: FHS90_000283 (A0A839GKP3)
  L-isoleucine + 2-oxoglutarate = (S)-3-methyl-2-oxopentanoate + L-glutamate [RHEA:24801]
  L-leucine + 2-oxoglutarate = 4-methyl-2-oxopentanoate + L-glutamate [RHEA:18321]
  L-valine + 2-oxoglutarate = 3-methyl-2-oxobutanoate + L-glutamate [RHEA:24813]

Not placed at a step:
Other members. Genes: FHS90_001017 (A0A839GFI2)
